Pathway: Biosynthesis of unsaturated fatty acids - Trachemys scripta elegans (red-eared slider)
KEGG pathway tst01040
Organism: Trachemys scripta elegans (red-eared slider) (Eukaryotes > Animals > Reptiles > Testudines)
Projected from a reference pathway through KEGG orthologs, so not all of it need apply to this organism.
Class: Metabolism > Lipid metabolism

beta-Oxidation, peroxisome, VLCFA (module M00861, complete in this genome):
1) (6Z,9Z,12Z,15Z,18Z,21Z)-Tetracosahexaenoyl-CoA => (2E,6Z,9Z,12Z,15Z,18Z,21Z)-Tetracosaheptaenoyl-CoA. (6Z,9Z,12Z,15Z,18Z,21Z)-Tetracosahexaenoyl-CoA + Oxygen <=> (2E,6Z,9Z,12Z,15Z,18Z,21Z)-Tetracosaheptaenoyl-CoA + Hydrogen peroxide (R07934, EC 1.3.3.6). Catalysed by acyl-CoA oxidase: ACOX3 (117878565), ACOX1 (117887647).
2) (2E,6Z,9Z,12Z,15Z,18Z,21Z)-Tetracosaheptaenoyl-CoA => (3R,6Z,9Z,12Z,15Z,18Z,21Z)-3-Hydroxytetracosahexaenoyl-CoA. (3R,6Z,9Z,12Z,15Z,18Z,21Z)-3-Hydroxytetracosahexaenoyl-CoA <=> (2E,6Z,9Z,12Z,15Z,18Z,21Z)-Tetracosaheptaenoyl-CoA + H2O (R07935, EC 4.2.1.119). Catalysed by (3R)-3-hydroxyacyl-CoA dehydrogenase / 3a,7a,12a-trihydroxy-5b-cholest-24-enoyl-CoA hydratase / enoyl-CoA hydratase 2: HSD17B4 (117879364).
3) (3R,6Z,9Z,12Z,15Z,18Z,21Z)-3-Hydroxytetracosahexaenoyl-CoA => (6Z,9Z,12Z,15Z,18Z,21Z)-3-Oxotetracosahexaenoyl-CoA. (3R,6Z,9Z,12Z,15Z,18Z,21Z)-3-Hydroxytetracosahexaenoyl-CoA + NAD+ <=> (6Z,9Z,12Z,15Z,18Z,21Z)-3-Oxotetracosahexaenoyl-CoA + NADH + H+ (R07936, EC 1.1.1.-). Catalysed by (3R)-3-hydroxyacyl-CoA dehydrogenase / 3a,7a,12a-trihydroxy-5b-cholest-24-enoyl-CoA hydratase / enoyl-CoA hydratase 2: HSD17B4.
4) (6Z,9Z,12Z,15Z,18Z,21Z)-3-Oxotetracosahexaenoyl-CoA => (4Z,7Z,10Z,13Z,16Z,19Z)-Docosahexaenoyl-CoA. (4Z,7Z,10Z,13Z,16Z,19Z)-Docosahexaenoyl-CoA + Acetyl-CoA <=> CoA + (6Z,9Z,12Z,15Z,18Z,21Z)-3-Oxotetracosahexaenoyl-CoA (R07937, EC 2.3.1.16, 2.3.1.176). Catalysed by acetyl-CoA acyltransferase 1: ACAA1 (117871987); sterol carrier protein 2: SCP2 (117881396).
5) New starting compound: (6Z,9Z,12Z,15Z,18Z)-Tetracosapentaenoyl-CoA => (2E,6Z,9Z,12Z,15Z,18Z)-Tetracosahexaenoyl-CoA. (6Z,9Z,12Z,15Z,18Z)-Tetracosapentaenoyl-CoA + Oxygen <=> (2E,6Z,9Z,12Z,15Z,18Z)-Tetracosahexaenoyl-CoA + Hydrogen peroxide (R07950, EC 1.3.3.6). Catalysed by acyl-CoA oxidase: ACOX3, ACOX1.
6) (2E,6Z,9Z,12Z,15Z,18Z)-Tetracosahexaenoyl-CoA => (3R,6Z,9Z,12Z,15Z,18Z)-3-Hydroxytetracosapentaenoyl-CoA. (3R,6Z,9Z,12Z,15Z,18Z)-3-Hydroxytetracosapentaenoyl-CoA <=> (2E,6Z,9Z,12Z,15Z,18Z)-Tetracosahexaenoyl-CoA + H2O (R07951, EC 4.2.1.119). Catalysed by (3R)-3-hydroxyacyl-CoA dehydrogenase / 3a,7a,12a-trihydroxy-5b-cholest-24-enoyl-CoA hydratase / enoyl-CoA hydratase 2: HSD17B4.
7) (3R,6Z,9Z,12Z,15Z,18Z)-3-Hydroxytetracosapentaenoyl-CoA => (6Z,9Z,12Z,15Z,18Z)-3-Oxotetracosapentaenoyl-CoA. (3R,6Z,9Z,12Z,15Z,18Z)-3-Hydroxytetracosapentaenoyl-CoA + NAD+ <=> (6Z,9Z,12Z,15Z,18Z)-3-Oxotetracosapentaenoyl-CoA + NADH + H+ (R07952, EC 1.1.1.-). Catalysed by (3R)-3-hydroxyacyl-CoA dehydrogenase / 3a,7a,12a-trihydroxy-5b-cholest-24-enoyl-CoA hydratase / enoyl-CoA hydratase 2: HSD17B4.
8) (6Z,9Z,12Z,15Z,18Z)-3-Oxotetracosapentaenoyl-CoA => (4Z,7Z,10Z,13Z,16Z)-Docosapentaenoyl-CoA. (4Z,7Z,10Z,13Z,16Z)-Docosapentaenoyl-CoA + Acetyl-CoA <=> CoA + (6Z,9Z,12Z,15Z,18Z)-3-Oxotetracosapentaenoyl-CoA (R07953, EC 2.3.1.16, 2.3.1.176). Catalysed by acetyl-CoA acyltransferase 1: ACAA1; sterol carrier protein 2: SCP2.

Further reactions:
(4Z,7Z,10Z,13Z,16Z,19Z)-Docosahexaenoyl-CoA => (4Z,7Z,10Z,13Z,16Z,19Z)-Docosahexaenoic acid. (4Z,7Z,10Z,13Z,16Z,19Z)-Docosahexaenoyl-CoA + H2O <=> CoA + (4Z,7Z,10Z,13Z,16Z,19Z)-Docosahexaenoic acid (R08180, EC 3.1.2.2). Catalysed by acyl-coenzyme A thioesterase 1/2/4: 117876774, 117876804, 117876805.
Palmitoyl-CoA => Hexadecanoic acid. Palmitoyl-CoA + H2O <=> CoA + Hexadecanoic acid (R01274, EC 3.1.2.2). Catalysed by acyl-coenzyme A thioesterase 1/2/4: 117876774, 117876804, 117876805; acyl-coenzyme A thioesterase 7: ACOT7 (117867834).
Palmitoyl-CoA => 3-Oxostearoyl-CoA + CO2 + CoA. Malonyl-CoA + Palmitoyl-CoA <=> 3-Oxostearoyl-CoA + CoA + CO2 (R07758, EC 2.3.1.199). Catalysed by elongation of very long chain fatty acids protein 6: ELOVL6 (117878251), ELOVL3 (117880559).
3-Oxostearoyl-CoA + NADPH + H+ => NADP+ + 3-Hydroxyoctadecanoyl-CoA. 3-Oxostearoyl-CoA + NADPH + H+ <=> 3-Hydroxyoctadecanoyl-CoA + NADP+ (R07759, EC 1.1.1.330). Catalysed by 17beta-estradiol 17-dehydrogenase / very-long-chain 3-oxoacyl-CoA reductase: HSD17B12 (117876490).
3-Hydroxyoctadecanoyl-CoA => (2E)-Octadecenoyl-CoA. 3-Hydroxyoctadecanoyl-CoA <=> (2E)-Octadecenoyl-CoA + H2O (R07760, EC 4.2.1.134). Catalysed by very-long-chain (3R)-3-hydroxyacyl-CoA dehydratase: HACD1 (117872161), HACD4 (117879345), HACD3 (117883566), HACD2 (117884738).
NADPH + H+ + (2E)-Octadecenoyl-CoA => Stearoyl-CoA. (2E)-Octadecenoyl-CoA + NADPH + H+ <=> Stearoyl-CoA + NADP+ (R07761, EC 1.3.1.93). Catalysed by very-long-chain enoyl-CoA reductase: 117881252, TECR (117888503).
Stearoyl-CoA => Oleoyl-CoA. Stearoyl-CoA + 2 Ferrocytochrome b5 + Oxygen + 2 H+ <=> Oleoyl-CoA + 2 Ferricytochrome b5 + 2 H2O (R02222, EC 1.14.19.1). Catalysed by stearoyl-CoA desaturase (Delta-9 desaturase): SCD5 (117878306), SCD (117880343), 117881001.
Oleoyl-CoA => (9Z)-Octadecenoic acid. Oleoyl-CoA + H2O <=> CoA + (9Z)-Octadecenoic acid (R08176, EC 3.1.2.2). Catalysed by acyl-coenzyme A thioesterase 1/2/4: 117876774, 117876804, 117876805; acyl-coenzyme A thioesterase 7: ACOT7.
Linoleoyl-CoA => gamma-Linolenoyl-CoA. Linoleoyl-CoA + 2 Ferrocytochrome b5 + Oxygen + 2 H+ <=> gamma-Linolenoyl-CoA + 2 Ferricytochrome b5 + 2 H2O (R03814, EC 1.14.19.3). Catalysed by acyl-CoA 6-desaturase (Delta-6 desaturase): FADS2 (117877425).
gamma-Linolenoyl-CoA => (6Z,9Z,12Z)-Octadecatrienoic acid. gamma-Linolenoyl-CoA + H2O <=> CoA + (6Z,9Z,12Z)-Octadecatrienoic acid (R08181, EC 3.1.2.2). Catalysed by acyl-coenzyme A thioesterase 1/2/4: 117876774, 117876804, 117876805; acyl-coenzyme A thioesterase 7: ACOT7.
Linoleoyl-CoA => Linoleate. Linoleoyl-CoA + H2O <=> CoA + Linoleate (R08177, EC 3.1.2.2). Catalysed by acyl-coenzyme A thioesterase 1/2/4: 117876774, 117876804, 117876805; acyl-coenzyme A thioesterase 7: ACOT7.
(9Z,12Z,15Z)-Octadecatrienoyl-CoA => (6Z,9Z,12Z,15Z)-Octadecatetraenoyl-CoA. (9Z,12Z,15Z)-Octadecatrienoyl-CoA + 2 Ferrocytochrome b5 + Oxygen + 2 H+ <=> (6Z,9Z,12Z,15Z)-Octadecatetraenoyl-CoA + 2 Ferricytochrome b5 + 2 H2O (R07933, EC 1.14.19.3). Catalysed by acyl-CoA 6-desaturase (Delta-6 desaturase): FADS2.
(9Z,12Z,15Z)-Octadecatrienoyl-CoA => (9Z,12Z,15Z)-Octadecatrienoic acid. (9Z,12Z,15Z)-Octadecatrienoyl-CoA + H2O <=> CoA + (9Z,12Z,15Z)-Octadecatrienoic acid (R08178, EC 3.1.2.2). Catalysed by acyl-coenzyme A thioesterase 1/2/4: 117876774, 117876804, 117876805; acyl-coenzyme A thioesterase 7: ACOT7.
Oleoyl-CoA => (6Z,9Z)-Octadecadienoyl-CoA. Oleoyl-CoA + 2 Ferrocytochrome b5 + Oxygen + 2 H+ <=> (6Z,9Z)-Octadecadienoyl-CoA + 2 Ferricytochrome b5 + 2 H2O (R12167, EC 1.14.19.3). Catalysed by acyl-CoA 6-desaturase (Delta-6 desaturase): FADS2.
Stearoyl-CoA => Octadecanoic acid. Stearoyl-CoA + H2O <=> CoA + Octadecanoic acid (R08174, EC 3.1.2.2). Catalysed by acyl-coenzyme A thioesterase 1/2/4: 117876774, 117876804, 117876805; acyl-coenzyme A thioesterase 7: ACOT7.
Eicosanoyl-CoA => Icosanoic acid. Eicosanoyl-CoA + H2O <=> CoA + Icosanoic acid (R08175, EC 3.1.2.2). Catalysed by acyl-coenzyme A thioesterase 1/2/4: 117876774, 117876804, 117876805.
(9Z,12Z,15Z,18Z,21Z)-Tetracosapentaenoyl-CoA => (6Z,9Z,12Z,15Z,18Z,21Z)-Tetracosahexaenoyl-CoA. (9Z,12Z,15Z,18Z,21Z)-Tetracosapentaenoyl-CoA + 2 Ferrocytochrome b5 + Oxygen + 2 H+ <=> (6Z,9Z,12Z,15Z,18Z,21Z)-Tetracosahexaenoyl-CoA + 2 Ferricytochrome b5 + 2 H2O (R11110, EC 1.14.19.3). Catalysed by acyl-CoA 6-desaturase (Delta-6 desaturase): FADS2.
(9Z,12Z,15Z,18Z)-Tetracosatetraenoyl-CoA => (6Z,9Z,12Z,15Z,18Z)-Tetracosapentaenoyl-CoA. (9Z,12Z,15Z,18Z)-Tetracosatetraenoyl-CoA + 2 Ferrocytochrome b5 + Oxygen + 2 H+ <=> (6Z,9Z,12Z,15Z,18Z)-Tetracosapentaenoyl-CoA + 2 Ferricytochrome b5 + 2 H2O (R11111, EC 1.14.19.3). Catalysed by acyl-CoA 6-desaturase (Delta-6 desaturase): FADS2.
Icosenoyl-CoA => (8Z,11Z)-Icosadienoyl-CoA. Icosenoyl-CoA + 2 Ferrocytochrome b5 + Oxygen + 2 H+ <=> (8Z,11Z)-Icosadienoyl-CoA + 2 Ferricytochrome b5 + 2 H2O (R12168, EC 1.14.19.3). Catalysed by acyl-CoA 6-desaturase (Delta-6 desaturase): FADS2.
(8Z,11Z)-Icosadienoyl-CoA => (5Z,8Z,11Z)-Icosatrienoyl-CoA. (8Z,11Z)-Icosadienoyl-CoA + 2 Ferrocytochrome b5 + Oxygen + 2 H+ <=> (5Z,8Z,11Z)-Icosatrienoyl-CoA + 2 Ferricytochrome b5 + 2 H2O (R12169, EC 1.14.19.44). Catalysed by acyl-CoA (8-3)-desaturase (Delta-5 desaturase): 117876524, 117877424.
(11Z,14Z,17Z)-Icosatrienoyl-CoA => (8Z,11Z,14Z,17Z)-Icosatetraenoyl-CoA. (11Z,14Z,17Z)-Icosatrienoyl-CoA + 2 Ferrocytochrome b5 + Oxygen + 2 H+ <=> (8Z,11Z,14Z,17Z)-Icosatetraenoyl-CoA + 2 Ferricytochrome b5 + 2 H2O (R12170, EC 1.14.19.3). Catalysed by acyl-CoA 6-desaturase (Delta-6 desaturase): FADS2.
(8Z,11Z,14Z,17Z)-Icosatetraenoyl-CoA => (5Z,8Z,11Z,14Z,17Z)-Icosapentaenoyl-CoA. (8Z,11Z,14Z,17Z)-Icosatetraenoyl-CoA + 2 Ferrocytochrome b5 + Oxygen + 2 H+ <=> (5Z,8Z,11Z,14Z,17Z)-Icosapentaenoyl-CoA + 2 Ferricytochrome b5 + 2 H2O (R11060, EC 1.14.19.44). Catalysed by acyl-CoA (8-3)-desaturase (Delta-5 desaturase): 117876524, 117877424.
(5Z,8Z,11Z,14Z,17Z)-Icosapentaenoyl-CoA => (5Z,8Z,11Z,14Z,17Z)-Icosapentaenoic acid. (5Z,8Z,11Z,14Z,17Z)-Icosapentaenoyl-CoA + H2O <=> CoA + (5Z,8Z,11Z,14Z,17Z)-Icosapentaenoic acid (R08179, EC 3.1.2.2). Catalysed by acyl-coenzyme A thioesterase 1/2/4: 117876774, 117876804, 117876805.
(11Z,14Z)-Icosadienoyl-CoA => 8,11,14-Eicosatrienoyl-CoA. (11Z,14Z)-Icosadienoyl-CoA + 2 Ferrocytochrome b5 + Oxygen + 2 H+ <=> 8,11,14-Eicosatrienoyl-CoA + 2 Ferricytochrome b5 + 2 H2O (R12171, EC 1.14.19.3). Catalysed by acyl-CoA 6-desaturase (Delta-6 desaturase): FADS2.
8,11,14-Eicosatrienoyl-CoA => Dihomo-gamma-linolenate. 8,11,14-Eicosatrienoyl-CoA + H2O <=> CoA + Dihomo-gamma-linolenate (R08182, EC 3.1.2.2). Catalysed by acyl-coenzyme A thioesterase 1/2/4: 117876774, 117876804, 117876805.
8,11,14-Eicosatrienoyl-CoA => Arachidonyl-CoA. 8,11,14-Eicosatrienoyl-CoA + 2 Ferrocytochrome b5 + Oxygen + 2 H+ <=> Arachidonyl-CoA + 2 Ferricytochrome b5 + 2 H2O (R11059, EC 1.14.19.44). Catalysed by acyl-CoA (8-3)-desaturase (Delta-5 desaturase): 117876524, 117877424.
Arachidonyl-CoA => Arachidonate. Arachidonyl-CoA + H2O <=> CoA + Arachidonate (R08183, EC 3.1.2.2). Catalysed by acyl-coenzyme A thioesterase 1/2/4: 117876774, 117876804, 117876805.
Palmitoyl-CoA => Sapienoyl-CoA. Palmitoyl-CoA + 2 Ferrocytochrome b5 + Oxygen + 2 H+ <=> Sapienoyl-CoA + 2 Ferricytochrome b5 + 2 H2O (R12172, EC 1.14.19.3). Catalysed by acyl-CoA 6-desaturase (Delta-6 desaturase): FADS2.
Palmitoyl-CoA => Palmitoleoyl-CoA. Palmitoyl-CoA + 2 Ferrocytochrome b5 + Oxygen + 2 H+ <=> Palmitoleoyl-CoA + 2 Ferricytochrome b5 + 2 H2O (R12173, EC 1.14.19.1). Catalysed by stearoyl-CoA desaturase (Delta-9 desaturase): SCD5, SCD, 117881001.

Other genes on the map:
117876003: acyl-coenzyme A amino acid N-acyltransferase 1-like [K00659; EC 2.3.1.65, 3.1.2.27, 3.1.2.2]
BAAT (117879669): LOW QUALITY PROTEIN: bile acid-CoA:amino acid N-acyltransferase [K00659; EC 2.3.1.65, 3.1.2.27, 3.1.2.2]
ELOVL2 (117873199): elongation of very long chain fatty acids protein 2 [K10205; EC 2.3.1.199]
ELOVL5 (117875230): elongation of very long chain fatty acids protein 5 isoform X1 [K10244; EC 2.3.1.199]
ELOVL1 (117881564): elongation of very long chain fatty acids protein 1 [K10247; EC 2.3.1.199]
ELOVL4 (117875153): elongation of very long chain fatty acids protein 4 [K10249; EC 2.3.1.199]
117884455: elongation of very long chain fatty acids protein 4-like isoform X1 [K10249; EC 2.3.1.199]
ELOVL7 (117879319): elongation of very long chain fatty acids protein 7 [K10250; EC 2.3.1.199]

Modules complete in this genome:
Fatty acid elongation in endoplasmic reticulum (M00415)
beta-Oxidation, peroxisome, VLCFA (M00861)
